Organism: Thermobifida fusca UPMC 901, genome GCF_015034585.1 (Actinomycetota); 3 of 4 orthologous groups of one pathway present.

- ProB, Glutamate 5-kinase (COG0263; EC 2.7.2.11): IM867_RS15450 (WP_011292602.1, 388 aa)
  L-glutamate + ATP = L-glutamyl 5-phosphate + ADP
- ProA, Gamma-glutamyl phosphate reductase (COG0014; EC 1.2.1.41): IM867_RS15415 (WP_011292598.1, 418 aa)
  L-glutamate 5-semialdehyde + phosphate + NADP(+) = L-glutamyl 5-phosphate + NADPH + H(+)
- ProC, Pyrroline-5-carboxylate reductase (COG0345; EC 1.5.1.2): IM867_RS01760 (WP_011293131.1, 264 aa)
  (1) L-proline + NAD(+) = (S)-1-pyrroline-5-carboxylate + NADH + 2 H(+). (2) L-proline + NADP(+) = (S)-1-pyrroline-5-carboxylate + NADPH + 2 H(+)
Not found in this genome: OCDMu (COG2423)

Pathway or system: Proline biosynthesis.
